L-phenylalanine biosynthesis in Rhodohalobacter barkolensis

Class: Amino-acid biosynthesis. Proteins placed by automatic annotation (unreviewed entries).

Sub-pathway: phenylpyruvate from prephenate
Step 1 of 1: prephenate dehydratase (EC 4.2.1.51); chorismate mutase (EC 5.4.99.5). Genes: CWD77_08315 (A0A2N0VH98)
  prephenate + H(+) = 3-phenylpyruvate + CO2 + H2O [RHEA:21648]
  chorismate = prephenate [RHEA:13897]
